Organism: Oropetium thomaeum
Source: OthomaeumCyc enzyme list, placed on PMN pathways by enzyme name (computationally predicted pathway/genome database)

Reactions in order:
1. D-ribulose 5-phosphate <=> D-xylulose 5-phosphate (EC 5.1.3.1)
   enzyme: ribulose-phosphate 3-epimerase, encoded by Oropetium_20150105_24248, Oropetium_20150105_00204
2. D-ribulose 5-phosphate <=> D-ribose 5-phosphate (EC 5.3.1.6)
   enzyme: ribose-5-phosphate isomerase, encoded by Oropetium_20150105_08950, Oropetium_20150105_07768, Oropetium_20150105_22992, Oropetium_20150105_27965
3. D-ribose 5-phosphate + D-xylulose 5-phosphate <=> D-sedoheptulose 7-phosphate + D-glyceraldehyde 3-phosphate (EC 2.2.1.1)
   enzyme: transketolase, encoded by Oropetium_20150105_17013, Oropetium_20150105_26309
   follows step 1
4. D-sedoheptulose 7-phosphate + D-glyceraldehyde 3-phosphate <=> β-D-fructofuranose 6-phosphate + D-erythrose 4-phosphate (EC 2.2.1.2)
   enzyme: transaldolase, encoded by Oropetium_20150105_09834, Oropetium_20150105_23386
5. D-erythrose 4-phosphate + D-xylulose 5-phosphate <=> β-D-fructofuranose 6-phosphate + D-glyceraldehyde 3-phosphate (EC 2.2.1.1)
   enzyme: transketolase, encoded by Oropetium_20150105_17013, Oropetium_20150105_26309

Genes (10): Oropetium_20150105_24248, Oropetium_20150105_00204, Oropetium_20150105_08950, Oropetium_20150105_07768, Oropetium_20150105_22992, Oropetium_20150105_27965, Oropetium_20150105_17013, Oropetium_20150105_26309, Oropetium_20150105_09834, Oropetium_20150105_23386

This is the pathway pentose phosphate pathway (non-oxidative branch)

Identifier: NONOXIPENT-PWY
Pathway class: Pentose Phosphate Pathways
Part of: pentose phosphate pathway
Linked pathways: D-ribulose 5-phosphate -> pentose phosphate pathway (oxidative branch) I
Evidence in the reference record: experimental

Summary (from the reference record of this pathway):
General Information: The pentose phosphate pathway is an alternative way of oxidizing glucose. This oxidation is coupled with NADPH synthesis. The pathway has two primary reaction sequences: the pentose phosphate pathway (oxidative branch) I and the pentose phosphate pathway (non-oxidative branch). In the former, β-D-glucose 6-phosphate is oxidized to D-ribulose 5-phosphate; this step is the source of reducing equivalents for biosynthesis reactions in the shape of NADPH. The subsequent non-oxidative portion (the branch represented here) represents a series of transaldolase and transketolase reactions, in which D-ribulose 5-phosphate is converted into β-D-fructofuranose 6-phosphate and D-glyceraldehyde 3-phosphate. As a result this pathway is a source of reducing power and is also important for the conversion of hexoses to pentoses. This pathway is usually understood to be cytosolic. However, it was shown in spinach that the complete set of pentose phosphate pathway enzymes could be found in the chloroplasts of leaf cells, whereas only enzymes covering the first two steps of the pathway could be found in the cytosol [PMID 12228497]. Additional information on the pathway and its enzymatic regulation can be found in.
